# Cell wall organisation > hemicellulose > xylan > modification and degradation > O-acetyltransferase (RWA)

Organism: Oryza sativa Japonica Group
Source: MapMan bin assignment (MapMan store resource 541)

Genes assigned to this bin (3):
- LOC4326670 (protein REDUCED WALL ACETYLATION 3)
- LOC4332646 (protein REDUCED WALL ACETYLATION 1)
- LOC4339732 (protein REDUCED WALL ACETYLATION 3)

Identifier: 21.2.2.2.1
Parent bin: Cell wall organisation > hemicellulose > xylan > modification and degradation
